A KEGG organism pathway
Organism: Paramacrobiotus metropolitanus (Eukaryotes > Animals > other Ecdysozoa > Tardigrades)
Genes are placed on KEGG's reference pathway by orthology. The organism may not use every step.
Only part of this genome's gene assignments is listed here.

Reaction sequence 1 (genes listed for only part of it):
(1) 5-Phospho-alpha-D-ribose 1-diphosphate + L-Glutamine => 5-Phosphoribosylamine. 5-Phosphoribosylamine + Diphosphate + L-Glutamate <=> L-Glutamine + 5-Phospho-alpha-D-ribose 1-diphosphate + H2O (R01072, EC 2.4.2.14). Catalysed by amidophosphoribosyltransferase: 129597609, 129601725.
(2) 5-Phosphoribosylamine => 5'-Phosphoribosylglycinamide. ATP + 5-Phosphoribosylamine + Glycine <=> ADP + Orthophosphate + 5'-Phosphoribosylglycinamide (R04144, EC 6.3.4.13). Catalysed by phosphoribosylamine--glycine ligase / phosphoribosylglycinamide formyltransferase / phosphoribosylformylglycinamidine cyclo-ligase: 129597051.
(3) 5'-Phosphoribosylglycinamide => 5'-Phosphoribosyl-N-formylglycinamide. 10-Formyltetrahydrofolate + 5'-Phosphoribosylglycinamide <=> Tetrahydrofolate + 5'-Phosphoribosyl-N-formylglycinamide (R04325, EC 2.1.2.2). Catalysed by phosphoribosylamine--glycine ligase / phosphoribosylglycinamide formyltransferase / phosphoribosylformylglycinamidine cyclo-ligase: 129597051.
(4) 5'-Phosphoribosyl-N-formylglycinamide => 2-(Formamido)-N1-(5'-phosphoribosyl)acetamidine. ATP + 5'-Phosphoribosyl-N-formylglycinamide + L-Glutamine + H2O <=> ADP + Orthophosphate + 2-(Formamido)-N1-(5'-phosphoribosyl)acetamidine + L-Glutamate (R04463, EC 6.3.5.3). Catalysed by phosphoribosylformylglycinamidine synthase: 129593100.
(5) 2-(Formamido)-N1-(5'-phosphoribosyl)acetamidine => Aminoimidazole ribotide. ATP + 2-(Formamido)-N1-(5'-phosphoribosyl)acetamidine <=> ADP + Orthophosphate + Aminoimidazole ribotide (R04208, EC 6.3.3.1). Catalysed by phosphoribosylamine--glycine ligase / phosphoribosylglycinamide formyltransferase / phosphoribosylformylglycinamidine cyclo-ligase: 129597051.
(6) Aminoimidazole ribotide => 5-Carboxyamino-1-(5-phospho-D-ribosyl)imidazole. Reaction R07404.
(7) 5-Carboxyamino-1-(5-phospho-D-ribosyl)imidazole <=> 1-(5-Phospho-D-ribosyl)-5-amino-4-imidazolecarboxylate. Reaction R07405.
  Alternative to steps 6-7: Aminoimidazole ribotide <=> 1-(5-Phospho-D-ribosyl)-5-amino-4-imidazolecarboxylate. 1-(5-Phospho-D-ribosyl)-5-amino-4-imidazolecarboxylate <=> Aminoimidazole ribotide + CO2 (R04209, EC 4.1.1.21). Catalysed by phosphoribosylaminoimidazole carboxylase / phosphoribosylaminoimidazole-succinocarboxamide synthase: 129594308.
(8) 1-(5-Phospho-D-ribosyl)-5-amino-4-imidazolecarboxylate <=> 1-(5'-Phosphoribosyl)-5-amino-4-(N-succinocarboxamide)-imidazole. ATP + 1-(5-Phospho-D-ribosyl)-5-amino-4-imidazolecarboxylate + L-Aspartate <=> ADP + Orthophosphate + 1-(5'-Phosphoribosyl)-5-amino-4-(N-succinocarboxamide)-imidazole (R04591, EC 6.3.2.6). Catalysed by phosphoribosylaminoimidazole carboxylase / phosphoribosylaminoimidazole-succinocarboxamide synthase: 129594308.
(9) 1-(5'-Phosphoribosyl)-5-amino-4-(N-succinocarboxamide)-imidazole <=> 1-(5'-Phosphoribosyl)-5-amino-4-imidazolecarboxamide. 1-(5'-Phosphoribosyl)-5-amino-4-(N-succinocarboxamide)-imidazole <=> Fumarate + 1-(5'-Phosphoribosyl)-5-amino-4-imidazolecarboxamide (R04559, EC 4.3.2.2). Catalysed by adenylosuccinate lyase: 129586525, 129595436, 129595494.
(10) 1-(5'-Phosphoribosyl)-5-amino-4-imidazolecarboxamide => 1-(5'-Phosphoribosyl)-5-formamido-4-imidazolecarboxamide. 10-Formyltetrahydrofolate + 1-(5'-Phosphoribosyl)-5-amino-4-imidazolecarboxamide <=> Tetrahydrofolate + 1-(5'-Phosphoribosyl)-5-formamido-4-imidazolecarboxamide (R04560, EC 2.1.2.3). Catalysed by phosphoribosylaminoimidazolecarboxamide formyltransferase / IMP cyclohydrolase: 129597122.
(11) 1-(5'-Phosphoribosyl)-5-formamido-4-imidazolecarboxamide <=> IMP. IMP + H2O <=> 1-(5'-Phosphoribosyl)-5-formamido-4-imidazolecarboxamide (R01127, EC 3.5.4.10). Catalysed by phosphoribosylaminoimidazolecarboxamide formyltransferase / IMP cyclohydrolase: 129597122.

Reaction sequence 2:
(1) IMP => N6-(1,2-Dicarboxyethyl)-AMP. GTP + IMP + L-Aspartate <=> GDP + Orthophosphate + N6-(1,2-Dicarboxyethyl)-AMP (R01135, EC 6.3.4.4). Catalysed by adenylosuccinate synthase: 129584873.
(2) N6-(1,2-Dicarboxyethyl)-AMP => AMP. N6-(1,2-Dicarboxyethyl)-AMP <=> Fumarate + AMP (R01083, EC 4.3.2.2). Catalysed by adenylosuccinate lyase: 129586525, 129595436, 129595494.
(3) AMP <=> ADP. ATP + AMP <=> 2 ADP (R00127, EC 2.7.4.3). Catalysed by adenylate kinase: 129590288. Alternatively: Nucleoside triphosphate + AMP <=> NDP + ADP (R00333, EC 2.7.4.10). Catalysed by nucleoside-triphosphate--adenylate kinase: 129590749.
(4) ADP <=> ATP. ATP + NDP <=> ADP + Nucleoside triphosphate (R00331, EC 2.7.4.6). Catalysed by nucleoside-diphosphate kinase: 129587523.

Reaction sequence 3 (genes listed for only part of it):
(1) AMP => IMP. Reaction R00181.
(2) IMP => Inosine. IMP + H2O <=> Inosine + Orthophosphate (R01126, EC 3.1.3.5). Catalysed by 5'-nucleotidase: 129599688.
(3) From the substrate of step 1: AMP => Adenosine. AMP + H2O <=> Adenosine + Orthophosphate (R00183, EC 3.1.3.5). Catalysed by 5'-nucleotidase: 129599688.
(4) Adenosine => Inosine. Adenosine + H2O <=> Inosine + Ammonia (R01560, EC 3.5.4.4). Catalysed by adenosine deaminase: 129590668, 129590687.
(5) Inosine <=> Hypoxanthine. Reaction R01863.
(6) Hypoxanthine => Xanthine. Hypoxanthine + NAD+ + H2O <=> Xanthine + NADH + H+ (R01768, EC 1.17.1.4). Catalysed by xanthine dehydrogenase/oxidase: 129582465, 129585226, 129585412, 129595649. Alternatively: Hypoxanthine + Oxygen + H2O <=> Xanthine + Hydrogen peroxide (R01769, EC 1.17.3.2). Catalysed by xanthine dehydrogenase/oxidase: 129582465, 129585226, 129585412, 129595649.
(7) Xanthine => Urate. Xanthine + NAD+ + H2O <=> Urate + NADH + H+ (R02103, EC 1.17.1.4). Catalysed by xanthine dehydrogenase/oxidase: 129582465, 129585226, 129585412, 129595649. Alternatively: Xanthine + H2O + Oxygen <=> Urate + Hydrogen peroxide (R02107, EC 1.17.3.2). Catalysed by xanthine dehydrogenase/oxidase: 129582465, 129585226, 129585412, 129595649.

Reaction sequence 4 (genes listed for only part of it):
(1) IMP => Xanthosine 5'-phosphate. IMP + NAD+ + H2O <=> Xanthosine 5'-phosphate + NADH + H+ (R01130, EC 1.1.1.205). Catalysed by IMP dehydrogenase: 129594968.
(2) Xanthosine 5'-phosphate => GMP. ATP + Xanthosine 5'-phosphate + Ammonia <=> AMP + Diphosphate + GMP (R01230, EC 6.3.5.2). Catalysed by GMP synthase (glutamine-hydrolysing): 129602191. Alternatively: ATP + Xanthosine 5'-phosphate + L-Glutamine + H2O <=> AMP + Diphosphate + GMP + L-Glutamate (R01231, EC 6.3.5.2). Catalysed by GMP synthase (glutamine-hydrolysing): 129602191.
(3) GMP <=> GDP. Reaction R00332.
(4) GDP <=> GTP. ATP + GDP <=> ADP + GTP (R00330, EC 2.7.4.6). Catalysed by nucleoside-diphosphate kinase: 129587523.

Reaction sequence 5:
(1) ADP => dADP. dADP + Thioredoxin disulfide + H2O <=> Thioredoxin + ADP (R02017, EC 1.17.4.1). Catalysed by ribonucleoside-diphosphate reductase subunit M1: 129584502.
(2) dADP <=> dATP. ATP + dADP <=> ADP + dATP (R01137, EC 2.7.4.6). Catalysed by nucleoside-diphosphate kinase: 129587523.
(3) New starting compound: GDP => dGDP. dGDP + Thioredoxin disulfide + H2O <=> GDP + Thioredoxin (R02019, EC 1.17.4.1). Catalysed by ribonucleoside-diphosphate reductase subunit M1: 129584502.
(4) dGDP <=> dGTP. ATP + dGDP <=> ADP + dGTP (R01857, EC 2.7.4.6). Catalysed by nucleoside-diphosphate kinase: 129587523.
(5) New starting compound: CDP => dCDP. dCDP + Thioredoxin disulfide + H2O <=> Thioredoxin + CDP (R02024, EC 1.17.4.1). Catalysed by ribonucleoside-diphosphate reductase subunit M1: 129584502.
(6) dCDP => dCTP. ATP + dCDP <=> ADP + dCTP (R02326, EC 2.7.4.6). Catalysed by nucleoside-diphosphate kinase: 129587523.
(7) New starting compound: UDP => dUDP. dUDP + Thioredoxin disulfide + H2O <=> Thioredoxin + UDP (R02018, EC 1.17.4.1). Catalysed by ribonucleoside-diphosphate reductase subunit M1: 129584502.
(8) dUDP => dUTP. ATP + dUDP <=> ADP + dUTP (R02331, EC 2.7.4.6). Catalysed by nucleoside-diphosphate kinase: 129587523.

Further reactions:
  GMP => Guanosine. GMP + H2O <=> Guanosine + Orthophosphate (R01227, EC 3.1.3.5). Catalysed by 5'-nucleotidase: 129599688.
  D-Ribose 5-phosphate => 5-Phospho-alpha-D-ribose 1-diphosphate. ATP + D-Ribose 5-phosphate <=> AMP + 5-Phospho-alpha-D-ribose 1-diphosphate (R01049, EC 2.7.6.1). Catalysed by ribose-phosphate pyrophosphokinase: 129584470.
  1-(5'-Phosphoribosyl)-5-amino-4-imidazolecarboxamide <=> 5-Amino-4-imidazolecarboxyamide. 1-(5'-Phosphoribosyl)-5-amino-4-imidazolecarboxamide + Diphosphate <=> 5-Amino-4-imidazolecarboxyamide + 5-Phospho-alpha-D-ribose 1-diphosphate (R04378, EC 2.4.2.7). Catalysed by adenine phosphoribosyltransferase: 129600178.
  Deoxyadenosine => dAMP. ATP + Deoxyadenosine <=> ADP + dAMP (R02089, EC 2.7.1.145, 2.7.1.76). Catalysed by deoxycitidine/deoxyadenosine/deoxyguanosine kinase: 129595685; deoxynucleoside kinase: 129588944.
  dAMP <=> dADP. ATP + dAMP <=> ADP + dADP (R01547, EC 2.7.4.3). Catalysed by adenylate kinase: 129590288.
  dAMP <=> Deoxyadenosine. dAMP + H2O <=> Deoxyadenosine + Orthophosphate (R02088, EC 3.1.3.5, 3.1.3.89). Catalysed by 5'-nucleotidase: 129599688; 5'-deoxynucleotidase: 129590213.
  Deoxyadenosine => Deoxyinosine. Deoxyadenosine + H2O <=> Deoxyinosine + Ammonia (R02556, EC 3.5.4.4). Catalysed by adenosine deaminase: 129590668, 129590687.
  Adenine => 8-Hydroxyadenine. Adenine + NAD+ + H2O <=> 8-Hydroxyadenine + NADH + H+ (R12987, EC 1.17.1.4). Catalysed by xanthine dehydrogenase/oxidase: 129582465, 129585226, 129585412, 129595649.
  8-Hydroxyadenine => 2,8-Dihydroxyadenine. 8-Hydroxyadenine + NAD+ + H2O <=> 2,8-Dihydroxyadenine + NADH + H+ (R12988, EC 1.17.1.4). Catalysed by xanthine dehydrogenase/oxidase: 129582465, 129585226, 129585412, 129595649.
  8-Hydroxyadenine => 2,8-Dihydroxyadenine. 8-Hydroxyadenine + H2O + Oxygen <=> 2,8-Dihydroxyadenine + Hydrogen peroxide (R12990, EC 1.17.3.2). Catalysed by xanthine dehydrogenase/oxidase: 129582465, 129585226, 129585412, 129595649.
  Adenine => 8-Hydroxyadenine. Adenine + H2O + Oxygen <=> 8-Hydroxyadenine + Hydrogen peroxide (R12989, EC 1.17.3.2). Catalysed by xanthine dehydrogenase/oxidase: 129582465, 129585226, 129585412, 129595649.
  AMP <=> Adenine. AMP + Diphosphate <=> Adenine + 5-Phospho-alpha-D-ribose 1-diphosphate (R00190, EC 2.4.2.7). Catalysed by adenine phosphoribosyltransferase: 129600178.
  Xanthosine 5'-phosphate => Xanthosine. Xanthosine 5'-phosphate + H2O <=> Xanthosine + Orthophosphate (R02719, EC 3.1.3.5). Catalysed by 5'-nucleotidase: 129599688.
  Urea => HCO3- + Ammonia. Urea + 2 H2O <=> HCO3- + 2 Ammonia (R13420, EC 3.5.1.5). Catalysed by urease: 129585795.
  ADP => AMP. ADP + H2O <=> AMP + Orthophosphate (R00122, EC 3.6.1.5). Catalysed by apyrase: 129581536.
  ATP => ADP. ATP + H2O <=> ADP + Orthophosphate (R00086, EC 3.6.1.15, 3.6.1.5, 3.6.1.-). Catalysed by adenosinetriphosphatase: 129599874; apyrase: 129581536; nucleoside-triphosphatase: 129581204.
  ATP => AMP. ATP + H2O <=> AMP + Diphosphate (R00087, EC 3.6.1.9). Catalysed by ectonucleotide pyrophosphatase/phosphodiesterase family member 1/3: 129581857, 129591858.
  ATP => 3',5'-Cyclic AMP. ATP <=> 3',5'-Cyclic AMP + Diphosphate (R00089, EC 4.6.1.1). Catalysed by adenylate cyclase 3: 129593277; adenylate cyclase 5: 129581533.
  3',5'-Cyclic AMP => AMP. 3',5'-Cyclic AMP + H2O <=> AMP (R00191, EC 3.1.4.17). Catalysed by cGMP-inhibited 3',5'-cyclic phosphodiesterase A: 129586327.
  GMP => IMP. IMP + Ammonia + NADP+ <=> GMP + NADPH + H+ (R01134, EC 1.7.1.7). Catalysed by GMP reductase: 129590386.
  GDP => GMP. GDP + H2O <=> GMP + Orthophosphate (R00328, EC 3.6.1.5, 3.6.1.6). Catalysed by apyrase: 129581536; ectonucleoside triphosphate diphosphohydrolase 5/6: 129601255.
  dGMP <=> Deoxyguanosine. dGMP + H2O <=> Deoxyguanosine + Orthophosphate (R01968, EC 3.1.3.5, 3.1.3.89). Catalysed by 5'-nucleotidase: 129599688; 5'-deoxynucleotidase: 129590213.
  Deoxyguanosine <=> dGMP. ATP + Deoxyguanosine <=> ADP + dGMP (R01967, EC 2.7.1.113, 2.7.1.145). Catalysed by deoxycitidine/deoxyadenosine/deoxyguanosine kinase: 129595685; deoxynucleoside kinase: 129588944.
  N6-Succino-2-amino-2'-deoxyadenylate => dZMP. N6-Succino-2-amino-2'-deoxyadenylate <=> dZMP + Fumarate (R12851, EC 4.3.2.2). Catalysed by adenylosuccinate lyase: 129586525, 129595436, 129595494.
  dZDP => dZTP. dZDP + ATP <=> dZTP + ADP (R12853, EC 2.7.4.6). Catalysed by nucleoside-diphosphate kinase: 129587523.
  GTP => GDP. GTP + H2O <=> GDP + Orthophosphate (R00335, EC 3.6.1.5). Catalysed by apyrase: 129581536.
  GTP => GMP. GTP + H2O <=> GMP + Diphosphate (R00426, EC 3.6.1.9). Catalysed by ectonucleotide pyrophosphatase/phosphodiesterase family member 1/3: 129581857, 129591858.
  Guanosine 3'-diphosphate 5'-triphosphate <=> Guanosine 3',5'-bis(diphosphate). Guanosine 3'-diphosphate 5'-triphosphate + H2O <=> Guanosine 3',5'-bis(diphosphate) + Orthophosphate (R03409, EC 3.6.1.11). Catalysed by exopolyphosphatase: 129585648.
  Guanosine 3',5'-bis(diphosphate) <=> GDP. Guanosine 3',5'-bis(diphosphate) + H2O <=> GDP + Diphosphate (R00336, EC 3.1.7.2). Catalysed by guanosine-3',5'-bis(diphosphate) 3'-pyrophosphohydrolase: 129585242.
  GTP => 3',5'-Cyclic GMP. GTP <=> 3',5'-Cyclic GMP + Diphosphate (R00434, EC 4.6.1.1, 4.6.1.2). Catalysed by guanylate cyclase, other: 129585850; adenylate cyclase 3: 129593277; adenylate cyclase 5: 129581533; guanylate cyclase soluble subunit alpha: 129586806; guanylate cyclase soluble subunit beta: 129583863, 129585268, 129588652, 129591163; atrial natriuretic peptide receptor 1: 129581933, 129581934, 129581936, 129582119, 129583259, 129584457, 129585302, 129586771, 129588433, 129588451, 129589076, 129590152, 129590417, 129590449, 129590648, 129593287, 129593330, 129593984, 129594361, 129594485, 129595239, 129595333, 129595503, 129595675, 129595877, 129597956, 129598229, 129598765, 129600073, 129600539, 129602617, 129602694, 129602847; atrial natriuretic peptide receptor 2: 129584713, 129587570, 129590651, 129592181, 129596647, 129599567.
  3',5'-Cyclic GMP => GMP. 3',5'-Cyclic GMP + H2O <=> GMP (R01234, EC 3.1.4.17, 3.1.4.35). Catalysed by retinal rod rhodopsin-sensitive cGMP 3',5'-cyclic phosphodiesterase subunit delta: 129586262; high affinity cGMP-specific 3',5'-cyclic phosphodiesterase 9: 129589920; cGMP-inhibited 3',5'-cyclic phosphodiesterase A: 129586327.
  P1,P3-Bis(5'-adenosyl) triphosphate => ADP. P1,P3-Bis(5'-adenosyl) triphosphate + H2O <=> ADP + AMP (R00187, EC 3.6.1.29). Catalysed by bis(5'-adenosyl)-triphosphatase: 129593780.
  ITP => IDP. ITP + H2O <=> IDP + Orthophosphate (R00719, EC 3.6.1.5). Catalysed by apyrase: 129581536.
  IDP <=> ITP. ATP + IDP <=> ADP + ITP (R00722, EC 2.7.4.6). Catalysed by nucleoside-diphosphate kinase: 129587523.
  IDP => IMP. IDP + H2O <=> IMP + Orthophosphate (R00961, EC 3.6.1.5, 3.6.1.6, 3.6.1.64). Catalysed by apyrase: 129581536; ectonucleoside triphosphate diphosphohydrolase 5/6: 129601255; U8 snoRNA-decapping enzyme: 129589118.
  ADP-ribose => D-Ribose 5-phosphate. ADP-ribose + H2O <=> AMP + D-Ribose 5-phosphate (R01054, EC 3.6.1.13). Catalysed by ADP-ribose diphosphatase: 129585724.
  alpha-D-Ribose 1-phosphate <=> D-Ribose 5-phosphate (R01057, EC 5.4.2.2, 5.4.2.7). Catalysed by phosphoglucomutase: 129589192; phosphoglucomutase / phosphopentomutase: 129586746.
  dIDP <=> dITP. ATP + dIDP <=> ADP + dITP (R03530, EC 2.7.4.6). Catalysed by nucleoside-diphosphate kinase: 129587523.
  dIDP => 2'-Deoxyinosine 5'-phosphate. dIDP + H2O <=> 2'-Deoxyinosine 5'-phosphate + Orthophosphate (R10235, EC 3.6.1.64). Catalysed by U8 snoRNA-decapping enzyme: 129589118.
  Sulfate => Adenylyl sulfate. ATP + Sulfate <=> Diphosphate + Adenylyl sulfate (R00529, EC 2.7.7.4). Catalysed by 3'-phosphoadenosine 5'-phosphosulfate synthase: 129597679.
  Adenylyl sulfate => 3'-Phosphoadenylyl sulfate. ATP + Adenylyl sulfate <=> ADP + 3'-Phosphoadenylyl sulfate (R00509, EC 2.7.1.25). Catalysed by 3'-phosphoadenosine 5'-phosphosulfate synthase: 129597679.

This pathway is Purine metabolism - Paramacrobiotus metropolitanus.
KEGG pathway pmeo00230
Class: Metabolism > Nucleotide metabolism

Modules complete in this genome:
  De novo purine biosynthesis, PRPP + glutamine => IMP (M00048)
  Adenine ribonucleotide biosynthesis, IMP => ADP,ATP (M00049)
  PRPP biosynthesis, ribose-5P => PRPP (M00005)
